FAD biosynthesis in Rudaeicoccus suwonensis

Class: Cofactor biosynthesis. Proteins placed by automatic annotation (unreviewed entries).

Sub-pathway: FAD from FMN
Step 1 of 1: FAD synthase (EC 2.7.7.2); riboflavin kinase (EC 2.7.1.26). Genes: BKA23_1097 (A0A561E9N4)
  FMN + ATP + H(+) = FAD + diphosphate [RHEA:17237]
  riboflavin + ATP = FMN + ADP + H(+) [RHEA:14357]
